Carubv10010865m.g targets
Capsella rubella, PlantRegMap

Method: promoter motif matches that lie in conserved elements or pass the FunTFBS conservation filter

Targets with a functional binding site (FunTFBS) (7):
Carubv10007530m.g, Carubv10002842m.g, Carubv10014120m.g, Carubv10014409m.g, Carubv10011983m.g, Carubv10012119m.g, Carubv10008154m.g

Targets with a motif in a conserved element (31):
Carubv10004714m.g, Carubv10019065m.g, Carubv10024082m.g, Carubv10014091m.g, Carubv10022129m.g, Carubv10003140m.g, Carubv10012227m.g, Carubv10010711m.g, Carubv10022731m.g, Carubv10001804m.g, Carubv10007249m.g, Carubv10022875m.g, Carubv10009680m.g, Carubv10023330m.g, Carubv10019141m.g, Carubv10013321m.g, Carubv10025233m.g, Carubv10027118m.g, Carubv10009029m.g, Carubv10010604m.g, Carubv10002303m.g, Carubv10011083m.g, Carubv10014825m.g, Carubv10005522m.g, Carubv10011271m.g,
Carubv10027132m.g, Carubv10025414m.g, Carubv10020854m.g, Carubv10017196m.g, Carubv10009432m.g, Carubv10009070m.g
